Protoporphyrin-IX biosynthesis in Streptomyces nodosus

Class: Porphyrin-containing compound metabolism. Proteins placed by automatic annotation (unreviewed entries).

Sub-pathway: 5-aminolevulinate from L-glutamyl-tRNA(Glu)
Step 2 of 2: glutamate-1-semialdehyde 2,1-aminomutase (EC 5.4.3.8). Genes: hemL (SNOD_19085, A0A0B5DPE3)
  (S)-4-amino-5-oxopentanoate = 5-aminolevulinate [RHEA:14265]

Sub-pathway: coproporphyrinogen-III from 5-aminolevulinate
Step 1 of 4: porphobilinogen synthase (EC 4.2.1.24). Genes: SNOD_18955 (A0A0B5DF73)
  2 5-aminolevulinate = porphobilinogen + 2 H2O + H(+) [RHEA:24064]
Step 4 of 4: uroporphyrinogen decarboxylase (EC 4.1.1.37). Genes: hemE (SNOD_25760, A0A0B5DIL2)
  uroporphyrinogen III + 4 H(+) = coproporphyrinogen III + 4 CO2 [RHEA:19865]
